# Epo
Organism: Mus musculus (translated from human by orthology)
Identifier: P07321
Protein name: Erythropoietin

Regulation collected from pathway and interaction resources:
- Epor (Erythropoietin receptor) inhibits Epo [BioGRID, CellCall, CellPhoneDB, Cui2007, DIP, HINT, HPMR, HPRD, InnateDB, IntAct, KEGG, Lit-BM-17, SPIKE, Wang; PMID 10318834, 15358619, 17327410, 9808045, 8662939, 9030560, 9774108, 29997244, 9442088, 21889455, 17145710]
- Hif1a (Hypoxia-inducible factor 1-alpha) activates Epo [BioGRID, HINT, Wang; PMID 11306706, 11532856, 15674338]
- Rara (Retinoic acid receptor alpha) acts on Epo [SPIKE; PMID 16081280]
- Signalling regulators without a cited paper, each activates Epo: Arnt, Cops5, Creb1, Crebbp, Ep300, Epas1, Il9, Jun, Kitlg, Mapk1, Ncoa1, Ncoa2, Sirt1 [Wang]
- Signalling regulators without a cited paper, each inhibits Epo: Csf2, Ifng, Il10, Il1b, Map4k1, Psmc5, Ptpn6, Sh2b3 [Wang]
- Hif1a (Hypoxia-inducible factor 1-alpha) induces transcription of Epo [DoRothEA-A, ExTRI, GEREDB, KEGG, NTNU.Curated, PAZAR, Pavlidis2021, RegNetwork, SIGNOR, TFe, TRED, TRRUST, DoRothEA confidence A; PMID 10202154, 10207038, 10415537, 10477681, 10559391, 10837481, 11001829, 11707426, 11812905, 11914036, 11971899, 14741200, 15315937, 15347669, 15838297, 16189267, 16281953, 16684536, 17712557, 18423195, 20043814, 20404921, 20631191, 21054399, 21212189, 21309574, 24023421, 7836384, 7852211, 8089148, 8260699, 8660378, 8663540, 8756616, 8900415, 9235919, 9236155, 9654078]
- Epas1 (Endothelial PAS domain-containing protein 1) induces transcription of Epo [DoRothEA-A, ExTRI, PAZAR, TFe, DoRothEA confidence A; PMID 16281953, 16971531, 17712557, 17804822, 18056838, 9000051, 9113979]
- Arnt (Aryl hydrocarbon receptor nuclear translocator) induces transcription of Epo [DoRothEA-A, ExTRI, KEGG, PAZAR, TRRUST, DoRothEA confidence A; PMID 10207038, 11782478, 20631191, 8089148, 8408001, 8663540]
- Hnf4a (Hepatocyte nuclear factor 4-alpha) induces transcription of Epo [DoRothEA-A, ExTRI, HTRI, HTRIdb, NTNU.Curated, PAZAR, DoRothEA confidence A; PMID 14741200, 21988864, 7891708, 9027736, 9371982, 9510530]
- Gata2 (Endothelial transcription factor GATA-2) represses transcription of Epo [DoRothEA-A, ENCODE-distal, ExTRI, HTRI, HTRIdb, NTNU.Curated, TFactS, TRRUST, DoRothEA confidence A; PMID 11169463, 12223449, 16684536, 8677751]
- Gata1 (Erythroid transcription factor) activates (majority of sources) or inhibits Epo [DoRothEA-A, ExTRI, GEREDB, HTRI, HTRIdb, NTNU.Curated, TFactS, TRRUST, DoRothEA confidence A; PMID 16471262, 8288642, 8677751]
- Rxra (Retinoic acid receptor RXR-alpha) induces transcription of Epo [ExTRI, GEREDB, NTNU.Curated; PMID 11297512, 15766748, 21138976]
- Nr2c1 (Nuclear receptor subfamily 2 group C member 1) induces transcription of Epo [ExTRI, HTRI, HTRIdb, DoRothEA confidence D; PMID 7891708, 8626614]
- Sp1 induces transcription of Epo [ExTRI, NTNU.Curated, RegNetwork, TRED, TRRUST, DoRothEA confidence A; PMID 14741200, 22138754]
- Atf3 (Cyclic AMP-dependent transcription factor ATF-3) induces transcription of Epo [ExTRI, NTNU.Curated; PMID 22138754]
- Egr1 (Early growth response protein 1) induces transcription of Epo [ENCODE-distal, PAZAR, Pavlidis2021, DoRothEA confidence D; PMID 24695083]
- Ep300 (Histone acetyltransferase p300) induces transcription of Epo [ENCODE-distal, TRRUST; PMID 20368990]
- Gata3 (Trans-acting T-cell-specific transcription factor GATA-3) represses transcription of Epo [DoRothEA-A, HTRI, HTRIdb, NTNU.Curated, TRRUST, DoRothEA confidence A; PMID 8677751]
- Jun (Transcription factor Jun) induces transcription of Epo [ExTRI, NTNU.Curated; PMID 22138754]
- Ncoa1 (Nuclear receptor coactivator 1) induces transcription of Epo [ExTRI, TRRUST, DoRothEA confidence D; PMID 20368990]
- Ncoa3 induces transcription of Epo [ExTRI, TRRUST, DoRothEA confidence D; PMID 20368990]
- Nr2f1 represses transcription of Epo [DoRothEA-A, ExTRI, HTRI, HTRIdb, TFactS, TRRD, DoRothEA confidence A; PMID 7891708]
- Nr3c1 (Glucocorticoid receptor) induces transcription of Epo [ExTRI, NTNU.Curated; PMID 20631191]
- Rora (Nuclear receptor ROR-alpha) induces transcription of Epo [HTRI, HTRIdb, DoRothEA confidence D; PMID 7891708]
- Smad3 (SMAD family member 3) induces transcription of Epo [ExTRI, NTNU.Curated, RegNetwork, TFactS, TRED, TRRUST, DoRothEA confidence A; PMID 14741200]
- Smad4 (SMAD family member 4) induces transcription of Epo [NTNU.Curated, RegNetwork, TFactS, TRED, TRRUST, DoRothEA confidence A; PMID 14741200]
- Transcription factors without a cited paper, each regulates transcription of Epo: Cebpa [PAZAR, RegNetwork, TRED, DoRothEA confidence A]
- Binding partners, no direction known: Igf1 [Cui2007, Wang]; Setd2 [KEGG]